Target: Plpp2
Organism: Mus musculus (translated from human by orthology)
Evidence: text mining, prediction, high-throughput screens or automatic expansion of pathway diagrams; not curated as such by hand
Identifier: Q9DAX2
Protein name: Phospholipid phosphatase 2

Text-mined or predicted regulation:
1. Transcription factors without a cited paper, each regulates transcription of Plpp2: Ctcf, Egr1, Esr1, Tfap2c [PAZAR, DoRothEA confidence D]; Foxa1 [ARACNe-GTEx, PAZAR, DoRothEA confidence D]; Znf263 [HOCOMOCO, PAZAR, DoRothEA confidence C]